Organism: Aquisediminimonas profunda DS48-3, genome GCF_019443285.1 (Alphaproteobacteria); 1 of 1 orthologous groups of one pathway present.

- Eda, 2-keto-3-deoxy-6-phosphogluconate aldolase (COG0800; EC 4.1.2.14): K0O24_RS13810 (WP_219893289.1, 203 aa)
  2-dehydro-3-deoxy-6-phospho-D-gluconate = D-glyceraldehyde 3-phosphate + pyruvate

Pathway or system: Entner-Doudoroff pathway.
